A KEGG organism pathway
Organism: Gilvimarinus sp. DA14 (Prokaryotes > Bacteria > other Gammaproteobacteria > Gilvimarinus)
Derived from the reference map by orthology, which does not show that the pathway is active here.
Only part of this genome's gene assignments is listed here.

[Genes]
sbcB (NHM04_16455): exodeoxyribonuclease I [K01141; EC 3.1.11.1]
ligA (NHM04_02480): DNA ligase (NAD+) [K01972; EC 6.5.1.2]
dnaE (NHM04_01575): DNA polymerase III subunit alpha [K02337; EC 2.7.7.7]
dnaN (NHM04_11325): DNA polymerase III subunit beta [K02338; EC 2.7.7.7]
holA (NHM04_16135): DNA polymerase III subunit delta [K02340; EC 2.7.7.7]
dnaQ (NHM04_01960): DNA polymerase III subunit epsilon [K02342; EC 2.7.7.7]
dnaX (NHM04_05125): DNA polymerase III subunit gamma/tau [K02343; EC 2.7.7.7]
mutS (NHM04_16970): DNA mismatch repair protein MutS [K03555]
mutL (NHM04_07475): DNA mismatch repair protein MutL [K03572]
xseA (NHM04_03365): exodeoxyribonuclease VII large subunit [K03601; EC 3.1.11.6]
uvrD (NHM04_10340): ATP-dependent DNA helicase UvrD/PcrA/SRS2 [K03657; EC 5.6.2.4]
recJ (NHM04_04820): single-stranded-DNA-specific exonuclease [K07462; EC 3.1.-.-]

The pathway described above: Mismatch repair - Gilvimarinus sp. DA14
KEGG pathway gil03430
Class: Genetic Information Processing > Replication and repair
